A KEGG organism pathway
Organism: Streptomyces avermitilis (Prokaryotes > Bacteria > Actinomycetota > Streptomyces)
Genes are placed on KEGG's reference pathway by orthology. The organism may not use every step.

[Reactions]
* Digalactosylceramide => Galactosylceramide. Digalactosylceramide + H2O <=> Galactosylceramide + D-Galactose (R04019, EC 3.2.1.22). Catalysed by alpha-galactosidase: agaB3 (SAVERM_1641), agaB1 (SAVERM_1082), agaB2 (SAVERM_1475).
* Glucosylceramide => N-Acylsphingosine. Glucosylceramide + H2O <=> D-Glucose + N-Acylsphingosine (R01498, EC 3.2.1.45). Catalysed by glucosylceramidase: SAVERM_2709.
* Lactosylceramide => Glucosylceramide. Lactosylceramide + H2O <=> Glucosylceramide + D-Galactose (R03355, EC 3.2.1.23). Catalysed by beta-galactosidase: bga4 (SAVERM_1760), bga5 (SAVERM_2095), bga8 (SAVERM_7479).
* Gangliotriaosylceramide-II3 sulfate => Lactosylceramide sulfate. Gangliotriaosylceramide-II3 sulfate + H2O <=> Lactosylceramide sulfate + N-Acetyl-D-galactosamine (R12963, EC 3.2.1.52). Catalysed by hexosaminidase: nagZ4 (SAVERM_5268), nagZ2 (SAVERM_3393), nagZ3 (SAVERM_5134).
* GM4 => Galactosylceramide. Galactosylceramide + N-Acetylneuraminate <=> GM4 + H2O (R04018, EC 3.2.1.18). Catalysed by sialidase-1: neuA3 (SAVERM_5934), neuA1 (SAVERM_1842), neuA2 (SAVERM_5606).
* Globoside => alpha-D-Galactosyl-(1->4)-beta-D-galactosyl-(1->4)-beta-D-glucosyl-(1<->1)-ceramide. alpha-D-Galactosyl-(1->4)-beta-D-galactosyl-(1->4)-beta-D-glucosyl-(1<->1)-ceramide + N-Acetyl-D-galactosamine <=> Globoside + H2O (R04184, EC 3.2.1.52). Catalysed by hexosaminidase: nagZ4, nagZ2, nagZ3.
* alpha-D-Galactosyl-(1->4)-beta-D-galactosyl-(1->4)-beta-D-glucosyl-(1<->1)-ceramide => Lactosylceramide. alpha-D-Galactosyl-(1->4)-beta-D-galactosyl-(1->4)-beta-D-glucosyl-(1<->1)-ceramide + H2O <=> D-Galactose + Lactosylceramide (R03618, EC 3.2.1.22). Catalysed by alpha-galactosidase: agaB3, agaB1, agaB2.
* N-Acetyl-D-galactosaminyl-(N-acetylneuraminyl)-D-galactosyl-D-glucosylceramide => GM3. N-Acetyl-D-galactosaminyl-(N-acetylneuraminyl)-D-galactosyl-D-glucosylceramide + H2O <=> GM3 + N-Acetyl-D-galactosamine (R04586, EC 3.2.1.52). Catalysed by hexosaminidase: nagZ4, nagZ2, nagZ3.
* GM3 => Lactosylceramide. Lactosylceramide + N-Acetylneuraminate <=> GM3 + H2O (R03491, EC 3.2.1.18). Catalysed by sialidase-1: neuA3, neuA1, neuA2.
* GA2 => Lactosylceramide. GA2 + H2O <=> Lactosylceramide + N-Acetyl-D-galactosamine (R03492, EC 3.2.1.52). Catalysed by hexosaminidase: nagZ4, nagZ2, nagZ3.
* D-Glucosylsphingosine => Sphingosine. D-Glucosylsphingosine + H2O <=> D-Glucose + Sphingosine (R13178, EC 3.2.1.45). Catalysed by glucosylceramidase: SAVERM_2709.

[Compounds on the reference map, across all species]
L-Serine; Palmitoyl-CoA; N-Acylsphingosine; Sphingosine; Ethanolamine phosphate; Sphingomyelin; Sphinganine; Sphinganine 1-phosphate; Glucosylceramide; Lactosylceramide; Psychosine; Galactosylceramide; 3-Dehydrosphinganine; Ceramide 1-phosphate; D-Glucosylsphingosine; Globoside; Lactosylceramide sulfate; Sphingosyl-phosphocholine; GM3; alpha-D-Galactosyl-(1->4)-beta-D-galactosyl-(1->4)-beta-D-glucosyl-(1<->1)-ceramide; N-Acetyl-D-galactosaminyl-(N-acetylneuraminyl)-D-galactosyl-D-glucosylceramide; D-Galactosyl-N-acetyl-D-galactosaminyl-(N-acetylneuraminyl)-D-galactosyl-D-glucosylceramide; Ceramide 2-aminoethylphosphonate; Ceramide phosphoethanolamine; Sphingosine 1-phosphate; Sulfatide; Digalactosylceramide; Digalactosylceramide sulfate; GM4; GA2; GA1; Dihydroceramide; Phytosphingosine; Phytoceramide; Gangliotriaosylceramide-II3 sulfate

The pathway described above: Sphingolipid metabolism - Streptomyces avermitilis
KEGG pathway sma00600
Class: Metabolism > Lipid metabolism

[Related pathways]
* Glycine, serine and threonine metabolism
